One subsystem of EMBL GEMs Nocardia crassostreae NBRC 100342, a genome-scale metabolic model of Nocardia crassostreae NBRC 100342: 17 reactions and 18 genes.
The model file names no subsystems; reactions are grouped by the subsystem or pathway that their identifiers have in BiGG, VMH, KEGG or MetaCyc, so a group may be only a fragment of its pathway.

- Allantoate + H2O ⇌ (-)-Ureidoglycolate + Urea in the cytosol. Allantoate amidinohydrolase  reversible (EC 3.5.3.4), encoded by WP_067541119.1 or WP_067546540.1.
- ATP + Alpha-D-Ribose 5-phosphate ⇌ AMP + H+ + 5-Phospho-alpha-D-ribose 1-diphosphate in the cytosol. Phosphoribosylpyrophosphate synthetase (EC 2.7.6.1), encoded by WP_067533750.1.
- ATP + 5-Phospho-alpha-D-ribose 1-diphosphate → Diphosphate + 1-(5-Phosphoribosyl)-ATP in the cytosol. ATP phosphoribosyltransferase (EC 2.4.2.17), encoded by WP_067536240.1.
- H2O + 1-(5-Phosphoribosyl)-ATP → H+ + Diphosphate + 1-(5-Phosphoribosyl)-AMP in the cytosol. Phosphoribosyl-ATP pyrophosphatase (EC 3.6.1.31), encoded by WP_029923562.1.
- H2O + 1-(5-Phosphoribosyl)-AMP → 1-(5-Phosphoribosyl)-5-[(5-phosphoribosylamino)methylideneamino]imidazole-4-carboxamide in the cytosol. Phosphoribosyl-AMP cyclohydrolase (EC 3.5.4.19), encoded by WP_067545985.1.
- 1-(5-Phosphoribosyl)-5-[(5-phosphoribosylamino)methylideneamino]imidazole-4-carboxamide ⇌ 5-[(5-phospho-1-deoxyribulos-1-ylamino)methylideneamino]-1-(5-phosphoribosyl)imidazole-4-carboxamide in the cytosol. 1-(5-phosphoribosyl)-5-[(5-phosphoribosylamino)methylideneamino)imidazole-4-carboxamide isomerase (EC 5.3.1.16), encoded by WP_067545977.1.
- L-Glutamine + 5-[(5-phospho-1-deoxyribulos-1-ylamino)methylideneamino]-1-(5-phosphoribosyl)imidazole-4-carboxamide → 5-Amino-1-(5-Phospho-D-ribosyl)imidazole-4-carboxamide + D-erythro-1-(Imidazol-4-yl)glycerol 3-phosphate + L-Glutamate + H+ in the cytosol. Imidazole-glycerol-3-phosphate synthase (EC 4.1.3.-), encoded by WP_067545982.1.
- D-erythro-1-(Imidazol-4-yl)glycerol 3-phosphate → H2O + 3-(Imidazol-4-yl)-2-oxopropyl phosphate in the cytosol. Imidazoleglycerol-phosphate dehydratase (EC 4.2.1.19), encoded by WP_067545946.1.
- L-Glutamate + 3-(Imidazol-4-yl)-2-oxopropyl phosphate → 2-Oxoglutarate + L-Histidinol phosphate in the cytosol. Histidinol-phosphate transaminase (EC 2.6.1.9), encoded by WP_067531937.1 or WP_067545943.1 or WP_084529623.1.
- H2O + L-Histidinol phosphate → L-Histidinol + Phosphate in the cytosol. Histidinol-phosphatase (EC 3.1.3.15), no gene assigned.
- H2O + L-Histidinol + 2 NAD+ → 3 H+ + L-Histidine + 2 NADH in the cytosol. Histidinol dehydrogenase (EC 1.1.1.23), encoded by WP_067545940.1.
- L-Histidine → Ammonium + Urocanate in the cytosol. Histidase r (EC 4.3.1.3), encoded by WP_067541114.1.
- H2O + Urocanate → 4-Imidazolone-5-propanoate in the cytosol. Urocanase (EC 4.2.1.49), encoded by WP_067541118.1.
- H2O + 4-Imidazolone-5-propanoate → H+ + N-Formimidoyl-L-glutamate in the cytosol. Imidazolonepropionase (EC 3.5.2.7), encoded by WP_067541843.1.
- H+ + H2O + N-Formimidoyl-L-glutamate → L-Glutamate + Formamide in the cytosol. Formimidoylglutamase (EC 3.5.3.8), encoded by WP_067541841.1.
- 2 H+ + H2O + N-Formimidoyl-L-glutamate → Ammonia + N-Formyl-L-glutamate in the cytosol. FORGLUIH (EC 3.5.3.13), encoded by WP_067541120.1.
- H2O + N-Formyl-L-glutamate → Formate + L-Glutamate + 2 H+ in the cytosol. N-Formyl-L-glutamate amidohydrolase (EC 3.5.1.68), no gene assigned.

Subsystem: Histidine metabolism